Metabolism of xenobiotics by cytochrome P450 in unclassified Prevotella (metagenomic species pangenome msp_0081)
Subsystem of Gut microbiome atlas model msp_0081, a genome-scale metabolic model of unclassified Prevotella (metagenomic species pangenome msp_0081). It holds 19 reactions.
The model file names no subsystems; reactions are grouped by the subsystem or pathway that their identifiers have in BiGG, VMH, KEGG or MetaCyc, so a group may be only a fragment of its pathway.

1. 1,2-Dihydronaphthalene-1,2-diol dehydrogenase (rxn04822), EC 1.3.1.20
   NADP + 1,2-Dihydronaphthalene-1,2-diol -> NADPH + H+ + 1,2-Naphthalenediol  (cytosol)

2. 2,2-Dichloroacetaldehyde:glutathione R-transferase (rxn04894), EC 2.5.1.18
   S-(2,2-Dichloro-1-hydroxy)ethyl glutathione -> GSH + 2,2-Dichloroacetaldehyde  (cytosol)

3. RX:glutathione R-transferase (rxn04809), EC 2.5.1.18
   GSH + (1R,2S)-Naphthalene epoxide -> (1R)-Hydroxy-(2R)-glutathionyl-1,2-dihydronaphthalene  (cytosol)

4. RX:glutathione R-transferase (rxn04810), EC 2.5.1.18
   GSH + (1S,2R)-Naphthalene epoxide -> (1R)-Glutathionyl-(2R)-hydroxy-1,2-dihydronaphthalene  (cytosol)

5. RX:glutathione R-transferase (rxn04811), EC 2.5.1.18
   GSH + (1S,2R)-Naphthalene epoxide -> (1S)-Hydroxy-(2S)-glutathionyl-1,2-dihydronaphthalene  (cytosol)

6. 1-Nitronaphthalene-7,8-oxide:glutathione R-transferase (rxn04830), EC 2.5.1.18
   GSH + 1-Nitronaphthalene-7,8-oxide -> 1-Nitro-7-hydroxy-8-glutathionyl-7,8-dihydronaphthalene  (cytosol)

7. 1-Nitronaphthalene-7,8-oxide:glutathione R-transferase (rxn04831), EC 2.5.1.18
   GSH + 1-Nitronaphthalene-7,8-oxide -> 1-Nitro-7-glutathionyl-8-hydroxy-7,8-dihydronaphthalene  (cytosol)

8. 1-Nitronaphthalene-5,6-oxide:glutathione R-transferase (rxn04832), EC 2.5.1.18
   GSH + 1-Nitronaphthalene-5,6-oxide -> 1-Nitro-5-hydroxy-6-glutathionyl-5,6-dihydronaphthalene  (cytosol)

9. 1-Nitronaphthalene-5,6-oxide:glutathione R-transferase (rxn04833), EC 2.5.1.18
   GSH + 1-Nitronaphthalene-5,6-oxide -> 1-Nitro-5-glutathionyl-6-hydroxy-5,6-dihydronaphthalene  (cytosol)

10. Bromobenzene-3,4-oxide:glutathione R-transferase (rxn04872), EC 2.5.1.18
   GSH + Bromobenzene-3,4-oxide <-> 3,4-Dihydro-3-hydroxy-4-S-glutathionyl bromobenzene  (cytosol)

11. Bromobenzene-2,3-oxide:glutathione R-transferase (rxn04873), EC 2.5.1.18
   GSH + Bromobenzene-2,3-oxide <-> 2,3-Dihydro-2-S-glutathionyl-3-hydroxy bromobenzene  (cytosol)

12. Benzo[a]pyrene-4,5-oxide:glutathione R-transferase (rxn04886), EC 2.5.1.18
   GSH + Benzo[a]pyrene-4,5-oxide -> 4,5-Dihydro-4-hydroxy-5-S-glutathionyl-benzo[a]pyrene  (cytosol)

13. Benzo[a]pyrene-7,8-diol:glutathione R-transferase (rxn04887), EC 2.5.1.18
   GSH + Benzo[a]pyrene-7,8-diol <-> H2O + 7,8-Dihydro-7-hydroxy-8-S-glutathionyl-benzo[a]pyrene  (cytosol)

14. 1,1-Dichloroethylene epoxide:glutathione R-transferase (rxn04895), EC 2.5.1.18
   GSH + 2,2-Dichlorooxirane <-> H+ + Cl- + 2-(S-Glutathionyl)acetyl chloride  (cytosol)

15. Chloroacetyl chloride:glutathione R-transferase (rxn04896), EC 2.5.1.18
   GSH + Chloroacetyl chloride <-> H+ + Cl- + S-(2-Chloroacetyl)glutathione  (cytosol)

16. Trichloroethene:glutathione R-transferase (rxn04903), EC 2.5.1.18
   GSH + TCE <-> H+ + Cl- + DCVG  (cytosol)

17. 2-(S-Glutathionyl)acetyl chloride:glutathione R-transferase (rxn07181), EC 2.5.1.18
   GSH + 2-(S-Glutathionyl)acetyl chloride <-> H+ + Cl- + 2-(S-Glutathionyl)acetyl glutathione  (cytosol)

18. 1,2-Dibromoethane:glutathione R-transferase (rxn04916), EC 2.5.1.18
   GSH + 1,2-Dibromoethane <-> H+ + 2 HBr + Glutathione episulfonium ion  (cytosol)

19. 2-Bromoacetaldehyde:glutathione R-transferase (rxn04919), EC 2.5.1.18
   GSH + 2-Bromoacetaldehyde <-> H+ + HBr + S-(Formylmethyl)glutathione  (cytosol)